Enterobactin biosynthesis in Mesorhizobium loti

Class: Siderophore biosynthesis. Proteins placed by automatic annotation (unreviewed entries).

Member. Genes: C8D77_10488 (A0A8E2WE18), C8D77_1011469 (A0A8E2WHZ7)
  apo-[peptidyl-carrier protein] + CoA = holo-[peptidyl-carrier protein] + adenosine 3',5'-bisphosphate + H(+) [RHEA:46228]
  apo-[aryl-carrier protein] + CoA = holo-[aryl-carrier protein] + adenosine 3',5'-bisphosphate + H(+) [RHEA:48404]
